Ribosome - Brevibacillus borstelensis
KEGG pathway bbor03010
Organism: Brevibacillus borstelensis (Prokaryotes > Bacteria > Bacilli > Brevibacillus)
The steps and any description are KEGG's general ones. This genome's genes are matched to them by orthology.
Only part of this genome's gene assignments is listed here.
Class: Genetic Information Processing > Translation

[Genes]
  rplA (RFB14_25475): large subunit ribosomal protein L1 [K02863]
  rplJ (RFB14_25470): large subunit ribosomal protein L10 [K02864]
  rplK (RFB14_25480): large subunit ribosomal protein L11 [K02867]
  rplM (RFB14_25225): 50S ribosomal protein L13 [K02871]
  rplN (RFB14_25340): large subunit ribosomal protein L14 [K02874]
  rplO (RFB14_25295): large subunit ribosomal protein L15 [K02876]
  rplP (RFB14_25355): large subunit ribosomal protein L16 [K02878]
  rplQ (RFB14_25250): large subunit ribosomal protein L17 [K02879]
  rplR (RFB14_25310): large subunit ribosomal protein L18 [K02881]
  rplT (RFB14_18600): large subunit ribosomal protein L20 [K02887]
  rplU (RFB14_17605): large subunit ribosomal protein L21 [K02888]
  rplV (RFB14_25365): large subunit ribosomal protein L22 [K02890]
  rplW (RFB14_25380): large subunit ribosomal protein L23 [K02892]
  rplX (RFB14_25335): large subunit ribosomal protein L24 [K02895]
  rpmA (RFB14_17595): large subunit ribosomal protein L27 [K02899]
  rpmB (RFB14_10515): large subunit ribosomal protein L28 [K02902]
  rpmC (RFB14_25350): large subunit ribosomal protein L29 [K02904]
  rplC (RFB14_25390): large subunit ribosomal protein L3 [K02906]
  rpmD (RFB14_25300): large subunit ribosomal protein L30 [K02907]
  rpmE (RFB14_01705): large subunit ribosomal protein L31 [K02909]
  rpmF (RFB14_10855): large subunit ribosomal protein L32 [K02911]
  rpmG (RFB14_23780): large subunit ribosomal protein L33 [K02913]
  rpmG (RFB14_25495): large subunit ribosomal protein L33 [K02913]
  rpmH (RFB14_00015): large subunit ribosomal protein L34 [K02914]
  rpmI (RFB14_18605): large subunit ribosomal protein L35 [K02916]
  rpmJ (RFB14_25270): large subunit ribosomal protein L36 [K02919]
  rplD (RFB14_25385): large subunit ribosomal protein L4 [K02926]
  rplE (RFB14_25330): large subunit ribosomal protein L5 [K02931]
  rplL (RFB14_25465): large subunit ribosomal protein L7/L12 [K02935]
  rplI (RFB14_00165): large subunit ribosomal protein L9 [K02939]
  rpsA (RFB14_14765): small subunit ribosomal protein S1 [K02945]
  rpsK (RFB14_25260): small subunit ribosomal protein S11 [K02948]
  rpsL (RFB14_25440): small subunit ribosomal protein S12 [K02950]
  rpsM (RFB14_25265): small subunit ribosomal protein S13 [K02952]
  rpsO (RFB14_11390): small subunit ribosomal protein S15 [K02956]
  rpsP (RFB14_10925): small subunit ribosomal protein S16 [K02959]
  rpsQ (RFB14_25345): small subunit ribosomal protein S17 [K02961]
  rpsR (RFB14_00150): small subunit ribosomal protein S18 [K02963]
  rpsS (RFB14_25370): small subunit ribosomal protein S19 [K02965]
  rpsB (RFB14_11285): small subunit ribosomal protein S2 [K02967]
  rpsT (RFB14_16900): small subunit ribosomal protein S20 [K02968]
  rpsU (RFB14_16695): small subunit ribosomal protein S21 [K02970]
  rpsC (RFB14_25360): small subunit ribosomal protein S3 [K02982]
  rpsD (RFB14_07170): small subunit ribosomal protein S4 [K02986]
  rpsE (RFB14_25305): small subunit ribosomal protein S5 [K02988]
  rpsF (RFB14_00140): small subunit ribosomal protein S6 [K02990]
  rpsG (RFB14_25435): small subunit ribosomal protein S7 [K02992]
  rpsH (RFB14_25320): small subunit ribosomal protein S8 [K02994]
  rpsI (RFB14_25220): small subunit ribosomal protein S9 [K02996]
